Organism: Eragrostis tef
Source: PlantRegMap (part 2 of 2)
Method: promoter scan with the factor's binding motif, no further support

Genes with the motif in their promoter, continued:
maker-scaffold515-snap-gene-0.36 maker-scaffold784-snap-gene-1.40 maker-scaffold1407-snap-gene-1.38 maker-scaffold3941-snap-gene-0.35 maker-scaffold2112-augustus-gene-1.30 maker-scaffold263-snap-gene-0.55 maker-scaffold2913-augustus-gene-4.35 maker-scaffold467-snap-gene-1.30 maker-scaffold6192-augustus-gene-0.30 maker-scaffold1536-augustus-gene-2.43 maker-scaffold2738-augustus-gene-0.38 maker-scaffold2606-snap-gene-1.27 augustus_masked-scaffold5353-abinit-gene-1.4 maker-scaffold462-augustus-gene-3.39 maker-scaffold3293-augustus-gene-0.50 maker-scaffold8466-augustus-gene-0.42 maker-scaffold8427-snap-gene-0.5 maker-scaffold7922-augustus-gene-0.32 maker-scaffold9237-augustus-gene-0.31 maker-scaffold2616-augustus-gene-1.28 maker-scaffold7462-snap-gene-0.38 augustus_masked-scaffold1210-abinit-gene-0.3 maker-scaffold2396-augustus-gene-0.27 maker-scaffold3040-augustus-gene-0.36 maker-scaffold3134-snap-gene-0.35
maker-scaffold10805-augustus-gene-0.15 maker-scaffold2087-snap-gene-0.11 maker-scaffold635-snap-gene-1.20 maker-scaffold2340-snap-gene-1.39 maker-scaffold12892-snap-gene-0.46 maker-scaffold1906-snap-gene-4.26 maker-scaffold373-snap-gene-0.33 maker-scaffold4116-snap-gene-0.35 snap_masked-scaffold2477-abinit-gene-0.7 snap_masked-scaffold9112-abinit-gene-0.16 maker-scaffold101-augustus-gene-0.26 maker-scaffold271-augustus-gene-1.29 maker-scaffold2878-augustus-gene-1.34 maker-scaffold182-snap-gene-0.30 maker-scaffold1906-augustus-gene-1.40 maker-scaffold6023-snap-gene-0.43 snap_masked-scaffold6382-abinit-gene-0.11 augustus_masked-scaffold2028-abinit-gene-2.2 maker-scaffold2848-snap-gene-0.36 maker-scaffold8765-augustus-gene-0.24 augustus_masked-scaffold3911-abinit-gene-0.2 maker-scaffold444-snap-gene-2.47 maker-scaffold2281-augustus-gene-0.29 maker-scaffold48-augustus-gene-4.20 maker-scaffold8596-augustus-gene-0.42
maker-scaffold1636-augustus-gene-2.32 maker-scaffold7379-augustus-gene-1.38 maker-scaffold5486-augustus-gene-2.49 maker-scaffold11146-snap-gene-0.21 maker-scaffold7402-augustus-gene-0.28 maker-scaffold7701-augustus-gene-0.11 maker-scaffold8839-augustus-gene-0.27 maker-scaffold4972-snap-gene-0.14 maker-scaffold2815-snap-gene-0.33 maker-scaffold500-augustus-gene-0.36 maker-scaffold4933-snap-gene-0.19 snap_masked-scaffold2205-abinit-gene-1.13 maker-scaffold5668-snap-gene-1.14 maker-scaffold5659-augustus-gene-0.37 maker-scaffold12196-snap-gene-0.34 maker-scaffold2469-snap-gene-1.14 snap_masked-scaffold1098-abinit-gene-1.18 maker-scaffold1669-augustus-gene-3.40 maker-scaffold7102-snap-gene-0.12 maker-scaffold6736-augustus-gene-0.21 maker-scaffold704-augustus-gene-0.32 maker-scaffold3495-augustus-gene-0.37 maker-scaffold2787-augustus-gene-1.39 maker-scaffold2790-augustus-gene-0.36 maker-scaffold324-snap-gene-0.40
maker-scaffold3591-snap-gene-1.46 maker-scaffold5080-augustus-gene-0.28 maker-scaffold8404-augustus-gene-0.35 maker-scaffold3164-snap-gene-0.38 snap_masked-scaffold3652-abinit-gene-0.22 maker-scaffold2857-augustus-gene-0.25 maker-scaffold4427-snap-gene-0.30 maker-scaffold1418-snap-gene-1.50 maker-scaffold1346-augustus-gene-4.16 augustus_masked-scaffold1433-abinit-gene-3.3 maker-scaffold1235-augustus-gene-0.26 maker-scaffold2236-augustus-gene-0.34 maker-scaffold1867-snap-gene-1.19 maker-scaffold4189-snap-gene-0.12 maker-scaffold6646-snap-gene-0.55 maker-scaffold15813-augustus-gene-0.15 maker-scaffold4525-snap-gene-0.23 maker-scaffold48-augustus-gene-1.41 maker-scaffold3825-snap-gene-0.14 augustus_masked-scaffold4524-abinit-gene-0.3 maker-scaffold253-augustus-gene-1.34 maker-scaffold8616-augustus-gene-0.14 maker-scaffold458-snap-gene-0.39 maker-scaffold2421-augustus-gene-2.4 maker-scaffold3067-snap-gene-0.33
maker-scaffold4103-augustus-gene-2.37 maker-scaffold1700-snap-gene-0.37 snap_masked-scaffold4654-abinit-gene-0.11 maker-scaffold2737-augustus-gene-0.39 maker-scaffold285-snap-gene-0.19 maker-scaffold6175-augustus-gene-0.28 maker-scaffold3820-snap-gene-0.55 maker-scaffold1366-snap-gene-0.32 maker-scaffold9167-augustus-gene-0.22 maker-scaffold2580-snap-gene-0.36 maker-scaffold6042-snap-gene-1.67 maker-scaffold7932-augustus-gene-0.22 maker-scaffold253-augustus-gene-1.33 maker-scaffold8403-augustus-gene-0.38 maker-scaffold3074-snap-gene-1.17 maker-scaffold434-snap-gene-1.59 snap_masked-scaffold3652-abinit-gene-0.27 maker-scaffold698-snap-gene-1.17 maker-scaffold441-augustus-gene-2.32 maker-scaffold2670-snap-gene-1.28 maker-scaffold4438-augustus-gene-0.36 augustus_masked-scaffold485-abinit-gene-0.3 maker-scaffold13581-snap-gene-0.9 maker-scaffold8236-snap-gene-0.24 maker-scaffold5505-augustus-gene-1.29
maker-scaffold7047-snap-gene-0.37 maker-scaffold2169-snap-gene-2.37 maker-scaffold5804-snap-gene-0.58 maker-scaffold2782-augustus-gene-0.44 maker-scaffold591-snap-gene-1.34 maker-scaffold3990-snap-gene-0.29 snap_masked-scaffold9087-abinit-gene-0.29 maker-scaffold6231-snap-gene-0.35 maker-scaffold1020-snap-gene-0.45 maker-scaffold2830-augustus-gene-0.5 augustus_masked-scaffold3774-abinit-gene-2.4 maker-scaffold460-augustus-gene-1.36 maker-scaffold1366-augustus-gene-0.30 maker-scaffold1597-snap-gene-1.48 maker-scaffold180-augustus-gene-0.29 maker-scaffold4216-snap-gene-1.38 maker-scaffold7646-augustus-gene-0.19 maker-scaffold3328-snap-gene-0.29 augustus_masked-scaffold9092-abinit-gene-0.0 maker-scaffold4662-augustus-gene-0.22 maker-scaffold10119-snap-gene-0.6 maker-scaffold5681-snap-gene-0.36 maker-scaffold1153-augustus-gene-1.30 maker-scaffold4928-snap-gene-0.34 maker-scaffold3032-augustus-gene-0.13
maker-scaffold7875-augustus-gene-0.28 augustus_masked-scaffold3091-abinit-gene-3.2 maker-scaffold10287-augustus-gene-0.37 maker-scaffold6221-augustus-gene-0.31 maker-scaffold5315-snap-gene-1.28 maker-scaffold3811-augustus-gene-0.8 maker-scaffold5623-augustus-gene-0.18 maker-scaffold7819-augustus-gene-0.31 maker-scaffold7695-snap-gene-0.23 maker-scaffold8130-augustus-gene-0.9 maker-scaffold2004-snap-gene-1.27 maker-scaffold4327-augustus-gene-0.51 maker-scaffold4918-augustus-gene-0.30 maker-scaffold2028-augustus-gene-2.25 augustus_masked-scaffold2804-abinit-gene-1.0 maker-scaffold10284-augustus-gene-0.43 maker-scaffold2706-snap-gene-0.47 augustus_masked-scaffold21999-abinit-gene-0.0 snap_masked-scaffold787-abinit-gene-0.27 maker-scaffold1083-snap-gene-2.30 maker-scaffold3513-snap-gene-0.25 maker-scaffold7437-snap-gene-0.42 maker-scaffold21670-snap-gene-0.4 maker-scaffold2449-augustus-gene-0.31 snap_masked-scaffold3514-abinit-gene-0.4
maker-scaffold438-augustus-gene-1.17 maker-scaffold2018-augustus-gene-0.22 maker-scaffold2636-augustus-gene-0.25 maker-scaffold8089-augustus-gene-0.48 snap_masked-scaffold3958-abinit-gene-1.13 maker-scaffold2215-augustus-gene-0.23 augustus_masked-scaffold1910-abinit-gene-0.7 augustus_masked-scaffold1309-abinit-gene-2.13 maker-scaffold4878-augustus-gene-0.10 maker-scaffold4659-snap-gene-1.14 maker-scaffold1119-augustus-gene-0.35 snap_masked-C8506019-abinit-gene-0.1 maker-scaffold5200-augustus-gene-0.35 maker-scaffold1373-snap-gene-0.22 maker-scaffold4891-augustus-gene-0.18 augustus_masked-scaffold3009-abinit-gene-0.9 snap_masked-scaffold9589-abinit-gene-0.17 maker-scaffold5159-snap-gene-1.51 maker-scaffold846-augustus-gene-0.21 maker-scaffold6947-snap-gene-0.44 maker-scaffold7251-snap-gene-0.14 maker-scaffold8012-snap-gene-0.32 maker-scaffold10091-snap-gene-0.26 maker-scaffold5731-augustus-gene-0.43 maker-scaffold4784-snap-gene-0.40
maker-scaffold3392-snap-gene-0.69 maker-scaffold591-augustus-gene-0.30 snap_masked-scaffold3818-abinit-gene-1.22 maker-scaffold815-augustus-gene-2.20 maker-scaffold4278-snap-gene-0.37 snap_masked-scaffold3460-abinit-gene-2.11 maker-scaffold2964-snap-gene-1.53 maker-scaffold2345-snap-gene-1.34 maker-scaffold3050-snap-gene-0.30 augustus_masked-scaffold1007-abinit-gene-0.13 maker-scaffold284-augustus-gene-0.29 maker-scaffold6893-augustus-gene-0.5 snap_masked-scaffold6383-abinit-gene-1.25 maker-scaffold8126-snap-gene-0.22 maker-scaffold763-augustus-gene-1.24 augustus_masked-scaffold2449-abinit-gene-0.0 maker-scaffold18744-augustus-gene-0.10 maker-scaffold13375-snap-gene-0.8 snap_masked-scaffold8753-abinit-gene-0.18 maker-scaffold6039-snap-gene-0.35 maker-scaffold6004-augustus-gene-0.48 maker-scaffold4924-augustus-gene-2.13 augustus_masked-scaffold7286-abinit-gene-0.4 maker-scaffold2890-snap-gene-0.32 maker-scaffold2264-augustus-gene-0.46
maker-scaffold8510-snap-gene-0.15 snap_masked-scaffold7299-abinit-gene-0.14 maker-scaffold1344-snap-gene-1.50 augustus_masked-scaffold8814-abinit-gene-0.5 maker-scaffold5751-augustus-gene-1.17 maker-scaffold5214-augustus-gene-0.32 augustus_masked-scaffold3582-abinit-gene-0.3 maker-scaffold203-snap-gene-1.35 maker-scaffold3115-augustus-gene-0.17 maker-scaffold4163-augustus-gene-0.34 snap_masked-scaffold119-abinit-gene-1.14 maker-scaffold271-augustus-gene-1.32 maker-scaffold2626-snap-gene-0.61 maker-scaffold6549-snap-gene-0.42 maker-scaffold1083-snap-gene-3.26 maker-scaffold5350-augustus-gene-1.53 maker-scaffold146-snap-gene-0.38 augustus_masked-scaffold3569-abinit-gene-0.10 maker-scaffold4121-snap-gene-0.29 maker-scaffold2363-augustus-gene-0.36 maker-scaffold932-snap-gene-0.40 maker-scaffold20539-augustus-gene-0.6 maker-scaffold6269-snap-gene-0.6 maker-scaffold5373-augustus-gene-1.30 snap_masked-scaffold735-abinit-gene-0.28
snap_masked-scaffold4647-abinit-gene-0.16 maker-scaffold1294-augustus-gene-0.32 maker-scaffold5643-snap-gene-1.33 maker-scaffold7689-augustus-gene-0.49 maker-scaffold4404-snap-gene-0.31 maker-scaffold2156-augustus-gene-0.30 maker-scaffold5506-augustus-gene-0.38 maker-scaffold8644-augustus-gene-0.20 maker-scaffold1628-snap-gene-0.23 maker-scaffold4987-augustus-gene-1.26 maker-scaffold781-augustus-gene-3.39 maker-scaffold6245-augustus-gene-1.21 maker-scaffold1749-augustus-gene-1.29 maker-scaffold982-augustus-gene-0.40 augustus_masked-scaffold2966-abinit-gene-0.8 maker-scaffold1536-augustus-gene-1.38 augustus_masked-scaffold8549-abinit-gene-0.1 maker-scaffold4489-augustus-gene-0.27 snap_masked-scaffold4299-abinit-gene-0.4 maker-scaffold2326-augustus-gene-1.52 maker-scaffold12706-snap-gene-0.58 maker-scaffold15439-snap-gene-0.0 maker-scaffold8157-snap-gene-0.25 maker-scaffold4970-snap-gene-0.41 augustus_masked-scaffold8588-abinit-gene-0.2
maker-scaffold613-snap-gene-0.40 maker-scaffold651-augustus-gene-0.36 maker-scaffold1253-augustus-gene-1.20 augustus_masked-scaffold3028-abinit-gene-0.6 maker-scaffold3509-augustus-gene-0.15 maker-scaffold12109-augustus-gene-0.11 maker-scaffold3261-snap-gene-0.13 maker-scaffold7249-snap-gene-0.30 maker-scaffold288-snap-gene-0.39 maker-scaffold6788-snap-gene-0.9 maker-scaffold9047-augustus-gene-0.11 maker-scaffold2066-augustus-gene-0.40 maker-scaffold4414-augustus-gene-0.36 maker-scaffold1884-augustus-gene-0.18 snap_masked-scaffold15274-abinit-gene-0.3 maker-scaffold3455-augustus-gene-0.31 maker-scaffold334-augustus-gene-0.29 augustus_masked-scaffold5727-abinit-gene-0.5 maker-scaffold1508-augustus-gene-1.41 maker-scaffold3716-snap-gene-1.36 augustus_masked-scaffold2572-abinit-gene-1.5 maker-scaffold1327-augustus-gene-0.27 augustus_masked-scaffold4853-abinit-gene-0.0 snap_masked-scaffold433-abinit-gene-2.42 maker-scaffold5237-augustus-gene-0.21
snap_masked-scaffold1434-abinit-gene-1.3 maker-scaffold280-augustus-gene-1.32 maker-scaffold904-snap-gene-1.47 maker-scaffold2646-augustus-gene-0.9 maker-scaffold10713-augustus-gene-0.30 maker-scaffold5753-snap-gene-0.44 maker-scaffold3460-augustus-gene-0.35 augustus_masked-scaffold2913-abinit-gene-2.4 maker-scaffold6812-augustus-gene-1.33 maker-scaffold3565-augustus-gene-0.43 maker-scaffold6425-snap-gene-0.29 augustus_masked-scaffold344-abinit-gene-1.5 maker-scaffold2092-snap-gene-0.33 maker-scaffold1144-augustus-gene-0.12 maker-scaffold82-snap-gene-1.26 maker-scaffold4566-snap-gene-0.39 maker-scaffold4272-snap-gene-0.39 maker-scaffold4893-augustus-gene-0.28 snap_masked-scaffold6210-abinit-gene-0.11 maker-scaffold1097-augustus-gene-0.33 maker-scaffold1365-snap-gene-2.35 maker-scaffold4663-snap-gene-1.17 maker-scaffold5172-augustus-gene-0.7 maker-scaffold2878-augustus-gene-1.33 maker-scaffold147-snap-gene-0.34
maker-scaffold2227-snap-gene-1.46 maker-scaffold2731-augustus-gene-0.19 snap_masked-scaffold1146-abinit-gene-1.23 maker-scaffold1281-augustus-gene-1.39 maker-scaffold4970-augustus-gene-0.37 augustus_masked-scaffold3057-abinit-gene-0.2 maker-scaffold1767-snap-gene-2.38 maker-scaffold14372-snap-gene-0.14 maker-scaffold4480-augustus-gene-0.23 maker-scaffold3896-snap-gene-0.37 maker-scaffold1040-augustus-gene-0.23 maker-scaffold1762-snap-gene-0.37 maker-scaffold6425-snap-gene-2.47 snap_masked-scaffold48-abinit-gene-0.21 maker-scaffold5214-snap-gene-1.43 maker-scaffold991-snap-gene-0.27 maker-scaffold4371-augustus-gene-0.31 maker-scaffold895-snap-gene-0.45 maker-scaffold5347-augustus-gene-0.24 maker-scaffold309-snap-gene-0.26 maker-scaffold3203-augustus-gene-0.35 maker-scaffold2533-snap-gene-2.19 augustus_masked-scaffold9553-abinit-gene-0.3 maker-scaffold3429-augustus-gene-0.34 maker-scaffold15-augustus-gene-1.42
maker-scaffold4579-snap-gene-0.36 maker-scaffold2092-augustus-gene-1.21 maker-scaffold6890-snap-gene-1.24 maker-scaffold8421-snap-gene-0.27 augustus_masked-scaffold254-abinit-gene-2.5 snap_masked-scaffold4497-abinit-gene-0.6 snap_masked-scaffold608-abinit-gene-0.18 maker-scaffold493-augustus-gene-2.17 maker-scaffold4795-augustus-gene-1.31 maker-scaffold3580-snap-gene-1.20 maker-scaffold1818-snap-gene-1.41 maker-scaffold806-augustus-gene-1.33 maker-scaffold1092-snap-gene-0.34 maker-scaffold9955-augustus-gene-0.22 maker-scaffold1551-snap-gene-1.27 maker-scaffold5214-snap-gene-0.41 snap_masked-C8454555-abinit-gene-0.0 maker-scaffold3325-augustus-gene-0.4 maker-scaffold12841-snap-gene-0.12 maker-scaffold1866-augustus-gene-0.31 maker-scaffold5153-augustus-gene-0.46 maker-scaffold14322-snap-gene-0.6 maker-scaffold1985-snap-gene-1.24 maker-scaffold10575-augustus-gene-0.7 augustus_masked-scaffold6018-abinit-gene-1.3
maker-scaffold3569-snap-gene-1.30 maker-scaffold4373-snap-gene-1.25 maker-scaffold1508-snap-gene-0.28 maker-scaffold4286-augustus-gene-0.25 maker-scaffold3856-augustus-gene-1.7 maker-scaffold12302-snap-gene-0.23 maker-scaffold5565-augustus-gene-0.32 maker-scaffold7713-snap-gene-0.28 snap_masked-scaffold2897-abinit-gene-0.14 snap_masked-scaffold7765-abinit-gene-0.34 maker-scaffold10392-augustus-gene-0.17 maker-scaffold10514-snap-gene-0.31 maker-scaffold119-snap-gene-1.47 maker-scaffold590-snap-gene-0.45 snap_masked-scaffold2371-abinit-gene-0.32 maker-scaffold12820-augustus-gene-0.6 maker-scaffold1229-snap-gene-0.37 maker-scaffold8213-snap-gene-0.44 maker-scaffold3279-snap-gene-0.31 augustus_masked-scaffold1093-abinit-gene-0.15 maker-scaffold1822-augustus-gene-1.45 maker-scaffold520-snap-gene-1.59 maker-scaffold2905-augustus-gene-1.37 snap_masked-scaffold6096-abinit-gene-0.20 maker-scaffold2199-snap-gene-1.39
maker-scaffold1376-augustus-gene-1.28 snap_masked-scaffold4539-abinit-gene-0.1 maker-scaffold5002-augustus-gene-0.41 maker-scaffold1468-augustus-gene-0.40 maker-scaffold53-augustus-gene-0.27 maker-scaffold1142-augustus-gene-0.35 maker-scaffold9197-snap-gene-0.37 maker-scaffold5011-augustus-gene-0.8 maker-scaffold5391-augustus-gene-0.14 maker-scaffold7921-augustus-gene-0.24 maker-scaffold1721-snap-gene-0.8 maker-scaffold3894-augustus-gene-0.15 augustus_masked-scaffold6799-abinit-gene-0.1 snap_masked-scaffold1084-abinit-gene-1.25 maker-scaffold17729-augustus-gene-0.13 snap_masked-scaffold1980-abinit-gene-0.21 maker-scaffold5466-augustus-gene-0.24 maker-scaffold2358-augustus-gene-0.16 maker-scaffold51-snap-gene-1.64 maker-scaffold5477-augustus-gene-0.31 maker-scaffold2153-snap-gene-1.60 augustus_masked-scaffold1822-abinit-gene-1.1 augustus_masked-scaffold10268-abinit-gene-0.0 maker-scaffold3851-snap-gene-1.62 maker-scaffold6201-snap-gene-0.25
maker-scaffold13736-augustus-gene-0.5 snap_masked-scaffold7408-abinit-gene-0.15 maker-scaffold1902-snap-gene-1.63 maker-scaffold2675-augustus-gene-0.34 maker-scaffold5884-augustus-gene-1.41 maker-scaffold958-augustus-gene-0.36 maker-scaffold1290-augustus-gene-0.35 maker-scaffold6549-augustus-gene-0.33 maker-scaffold1827-snap-gene-1.6 maker-scaffold3963-augustus-gene-0.10 maker-scaffold166-snap-gene-1.37 maker-scaffold112-augustus-gene-0.22 maker-scaffold2145-snap-gene-0.21 snap_masked-scaffold203-abinit-gene-0.24 maker-scaffold2368-augustus-gene-1.45 snap_masked-scaffold2847-abinit-gene-3.12 maker-scaffold616-augustus-gene-1.33 maker-scaffold8095-snap-gene-0.41 maker-scaffold812-snap-gene-2.34 maker-scaffold9896-augustus-gene-0.29 maker-scaffold960-snap-gene-0.32 maker-scaffold4766-snap-gene-0.42 maker-scaffold482-augustus-gene-0.35 maker-scaffold3117-snap-gene-0.42 maker-scaffold4136-snap-gene-0.27
snap_masked-scaffold4768-abinit-gene-0.9 augustus_masked-scaffold1261-abinit-gene-1.0 maker-scaffold3722-augustus-gene-0.33 maker-scaffold4655-augustus-gene-0.43 augustus_masked-scaffold447-abinit-gene-0.2 maker-scaffold3412-augustus-gene-1.26 maker-scaffold1152-snap-gene-0.37 maker-scaffold46-augustus-gene-0.34 maker-scaffold7009-augustus-gene-0.38 maker-scaffold8478-augustus-gene-0.39 maker-scaffold11954-augustus-gene-0.17 maker-scaffold2922-augustus-gene-2.48 maker-scaffold4812-augustus-gene-0.33 maker-scaffold12662-snap-gene-0.23 maker-scaffold2908-snap-gene-0.18 maker-scaffold2130-augustus-gene-0.27 maker-scaffold2244-augustus-gene-4.40 maker-scaffold4970-augustus-gene-0.36 maker-scaffold2575-augustus-gene-0.23 augustus_masked-scaffold2112-abinit-gene-0.0 maker-scaffold7455-snap-gene-0.18 snap_masked-scaffold3971-abinit-gene-0.41 maker-scaffold4931-augustus-gene-1.10 maker-scaffold2506-augustus-gene-0.29 maker-scaffold10781-snap-gene-0.18
maker-scaffold590-snap-gene-1.35 maker-scaffold1104-snap-gene-0.50 maker-scaffold3389-snap-gene-0.30 maker-scaffold159-augustus-gene-2.25 snap_masked-scaffold3991-abinit-gene-0.4 snap_masked-scaffold11490-abinit-gene-0.9 maker-scaffold2790-augustus-gene-0.38 maker-scaffold6988-augustus-gene-0.34 maker-scaffold4860-augustus-gene-0.28 maker-scaffold1587-snap-gene-1.23 maker-scaffold1673-snap-gene-0.56 maker-scaffold489-augustus-gene-1.53 maker-scaffold1071-augustus-gene-1.18 maker-scaffold7492-snap-gene-0.46 maker-scaffold2011-augustus-gene-1.21 maker-scaffold1314-snap-gene-1.37 maker-scaffold13801-augustus-gene-0.5 maker-scaffold8634-snap-gene-0.1 maker-scaffold603-augustus-gene-0.37 maker-scaffold779-snap-gene-0.33 maker-scaffold7471-augustus-gene-0.14 maker-scaffold1039-augustus-gene-0.44 maker-scaffold932-snap-gene-0.39 augustus_masked-scaffold1981-abinit-gene-0.6 maker-scaffold5955-snap-gene-0.29
maker-scaffold1180-augustus-gene-0.39 maker-scaffold837-augustus-gene-0.19 maker-scaffold521-augustus-gene-1.25 maker-scaffold6363-snap-gene-1.29 augustus_masked-scaffold3971-abinit-gene-0.11 maker-scaffold4959-augustus-gene-2.39 maker-scaffold7705-snap-gene-1.47 maker-scaffold3942-augustus-gene-1.40 augustus_masked-scaffold109-abinit-gene-0.7 maker-scaffold8554-snap-gene-0.39 maker-scaffold446-snap-gene-0.38 maker-scaffold16008-snap-gene-0.2 maker-scaffold2244-snap-gene-3.46 maker-scaffold2153-augustus-gene-1.51 maker-scaffold2156-augustus-gene-0.31 augustus_masked-scaffold10643-abinit-gene-0.2 maker-scaffold5040-augustus-gene-0.26 maker-scaffold5851-snap-gene-0.53 maker-scaffold2600-snap-gene-2.39 maker-scaffold634-snap-gene-0.44 maker-scaffold6031-augustus-gene-0.45 maker-scaffold617-augustus-gene-0.25 augustus_masked-scaffold13355-abinit-gene-0.1 maker-scaffold4820-augustus-gene-0.4 maker-scaffold3462-augustus-gene-0.26
maker-scaffold9280-augustus-gene-0.17 augustus_masked-scaffold5871-abinit-gene-0.8 snap_masked-scaffold2932-abinit-gene-0.22 maker-scaffold3705-snap-gene-0.36 maker-scaffold1784-augustus-gene-0.4 maker-scaffold2938-augustus-gene-0.42 maker-scaffold4856-augustus-gene-0.36 maker-scaffold2779-augustus-gene-0.46 augustus_masked-scaffold6040-abinit-gene-1.2 augustus_masked-scaffold8235-abinit-gene-0.5 maker-scaffold5760-augustus-gene-0.22 maker-scaffold2358-snap-gene-0.24 maker-scaffold1527-augustus-gene-0.17 maker-scaffold7282-augustus-gene-0.52 snap_masked-scaffold688-abinit-gene-0.18 maker-scaffold5935-augustus-gene-0.21 maker-scaffold1149-snap-gene-0.13 maker-scaffold401-augustus-gene-0.28 maker-scaffold25-augustus-gene-0.30 maker-scaffold4798-augustus-gene-1.33 maker-scaffold1486-snap-gene-0.37 maker-scaffold4700-snap-gene-0.14 maker-scaffold7402-augustus-gene-0.25 maker-scaffold4643-augustus-gene-0.10 maker-scaffold5878-snap-gene-0.32
maker-scaffold1551-snap-gene-0.32 maker-scaffold850-augustus-gene-1.31 maker-scaffold12988-augustus-gene-0.19 maker-scaffold1235-augustus-gene-0.27 maker-scaffold4987-augustus-gene-1.27 maker-scaffold4129-augustus-gene-0.28 maker-scaffold2084-augustus-gene-0.10 maker-scaffold419-snap-gene-0.38 maker-scaffold4687-augustus-gene-0.32 maker-scaffold3389-snap-gene-0.26 snap_masked-scaffold1770-abinit-gene-1.25 maker-scaffold7065-snap-gene-0.15 maker-scaffold3228-snap-gene-0.23 maker-scaffold3449-snap-gene-0.36 maker-scaffold5668-augustus-gene-0.32 augustus_masked-scaffold7856-abinit-gene-0.3 maker-scaffold2262-augustus-gene-0.19 augustus_masked-scaffold10158-abinit-gene-0.1 maker-scaffold5458-snap-gene-0.37

Regulon: augustus_masked-scaffold2786-abinit-gene-0.11 targets
